Thiamine metabolism in Aeromonas bestiarum
Subsystem of Aeromonas_bestiarum_S9_bc9_testmultiplegenomes (TheMEMOLab/SalmonMicrobialGenomeAtlas_SMGA), a genome-scale metabolic model of Aeromonas bestiarum. It holds 8 reactions and 5 genes.
The model file names no subsystems; reactions are grouped by the subsystem or pathway that their identifiers have in BiGG, VMH, KEGG or MetaCyc, so a group may be only a fragment of its pathway.

reaction | equation | compartment | EC | gene rule | PMID
ATP thiamine phosphotransferase | ATP + Thiamin -> H+ + ADP + Thiamin monophosphate | cytosol | 2.7.1.89 | Aeromonas_bestiarum_S9_bc9__testmultiplegenomes.RAST.CDS.956 | -
ATP thiamin phosphate phosphotransferase | ATP + H+ + Thiamin monophosphate -> ADP + Thiamine diphosphate | cytosol | 2.7.4.16 | Aeromonas_bestiarum_S9_bc9__testmultiplegenomes.RAST.CDS.163 | -
ATP 4 amino 5 hydroxymethyl 2 methylpyrimidine 5 phosphotransferase | ATP + 4-Amino-5-hydroxymethyl-2-methylpyrimidine -> H+ + ADP + 4-Amino-2-methyl-5-phosphomethylpyrimidine | cytosol | 2.7.1.49 | Aeromonas_bestiarum_S9_bc9__testmultiplegenomes.RAST.CDS.3262 | -
ATP 4 amino 2 methyl 5 phosphomethylpyrimidine phosphotransferase | ATP + H+ + 4-Amino-2-methyl-5-phosphomethylpyrimidine -> ADP + 2-Methyl-4-amino-5-hydroxymethylpyrimidine diphosphate | cytosol | 2.7.4.7 | Aeromonas_bestiarum_S9_bc9__testmultiplegenomes.RAST.CDS.3262 | -
2 methyl 4 amino 5 hydroxymethylpyrimidine diphosphate 4 methyl 5 2 phosphoethyl thiazole 2 methyl 4 aminopyridine 5 methenyltransferase | 4-Methyl-5-(2-phosphoethyl)-thiazole + 2-Methyl-4-amino-5-hydroxymethylpyrimidine diphosphate -> Diphosphate + Thiamin monophosphate | cytosol | 2.5.1.3 | Aeromonas_bestiarum_S9_bc9__testmultiplegenomes.RAST.CDS.3262 | -
thiamine phosphate diphosphorylase | 2 H+ + 2-Methyl-4-amino-5-hydroxymethylpyrimidine diphosphate + 2-(2-Carboxy-4-methylthiazol-5-yl)ethyl phosphate -> Diphosphate + CO2 + Thiamin monophosphate | cytosol | 2.5.1.3 | Aeromonas_bestiarum_S9_bc9__testmultiplegenomes.RAST.CDS.3262 | -
thiC gene name | S-Adenosyl-L-methionine + 5-amino-1-(5-phospho-D-ribosyl)imidazole <-> H+ + L-Methionine + Formate + 4-Amino-2-methyl-5-phosphomethylpyrimidine + 5'-Deoxyadenosine + Carbon monoxide | cytosol | 4.1.99.17 | Aeromonas_bestiarum_S9_bc9__testmultiplegenomes.RAST.CDS.3263 | -
1 Deoxy D xylulose 5 phosphate pyruvate lyase carboxylating | H+ + Pyruvate + Glyceraldehyde 3-phosphate -> CO2 + 1-deoxy-D-xylulose 5-phosphate | cytosol | 2.2.1.7 | Aeromonas_bestiarum_S9_bc9__testmultiplegenomes.RAST.CDS.169 | -